A KEGG organism pathway
Organism: Spirosoma oryzicola (Prokaryotes > Bacteria > Bacteroidota > Spirosoma)
Derived from the reference map by orthology, which does not show that the pathway is active here.

Reaction sequence 1
(1) D-Fructose 6-phosphate <=> D-Mannose 6-phosphate. D-Mannose 6-phosphate <=> D-Fructose 6-phosphate (R00772, EC 5.3.1.8). Catalysed by mannose-6-phosphate isomerase: LQ777_18125.
(2) D-Mannose 6-phosphate <=> D-Mannose 1-phosphate (R01818, EC 5.4.2.8). Catalysed by phosphomannomutase: glmM (LQ777_05250).
(3) D-Mannose 1-phosphate => GDP-mannose. GTP + D-Mannose 1-phosphate <=> Diphosphate + GDP-mannose (R00885, EC 2.7.7.13). Catalysed by mannose-1-phosphate guanylyltransferase: LQ777_00880.

Reaction sequence 2
(1) GDP-mannose => GDP-4-dehydro-6-deoxy-D-mannose. GDP-mannose <=> GDP-4-dehydro-6-deoxy-D-mannose + H2O (R00888, EC 4.2.1.47). Catalysed by GDPmannose 4,6-dehydratase: LQ777_02145, gmd (LQ777_23650).
(2) GDP-4-dehydro-6-deoxy-D-mannose => GDP-L-fucose. GDP-L-fucose + NADP+ <=> GDP-4-dehydro-6-deoxy-D-mannose + NADPH + H+ (R05692, EC 1.1.1.271). Catalysed by GDP-L-fucose synthase: LQ777_01350.

Further reactions
  D-Fructose => D-Fructose 6-phosphate. ATP + D-Fructose <=> ADP + D-Fructose 6-phosphate (R00760, EC 2.7.1.4). Catalysed by fructokinase: LQ777_08245, LQ777_13955, LQ777_15115.
  D-Fructose 6-phosphate => D-Fructose 1,6-bisphosphate. ATP + D-Fructose 6-phosphate <=> ADP + D-Fructose 1,6-bisphosphate (R00756, EC 2.7.1.11). Catalysed by 6-phosphofructokinase 1: pfkA (LQ777_06085).
  D-Fructose 1,6-bisphosphate => D-Fructose 6-phosphate. D-Fructose 1,6-bisphosphate + H2O <=> D-Fructose 6-phosphate + Orthophosphate (R00762, EC 3.1.3.11). Catalysed by fructose-1,6-bisphosphatase I: fbp (LQ777_27800).
  D-Fructose 1,6-bisphosphate <=> D-Glyceraldehyde 3-phosphate. D-Fructose 1,6-bisphosphate <=> Glycerone phosphate + D-Glyceraldehyde 3-phosphate (R01068, EC 4.1.2.13). Catalysed by fructose-bisphosphate aldolase, class II: fbaA (LQ777_18415).
  D-Glyceraldehyde 3-phosphate <=> Glycerone phosphate (R01015, EC 5.3.1.1). Catalysed by triosephosphate isomerase (TIM): tpiA (LQ777_01745).
  D-Fructose 1-phosphate <=> Glycerone phosphate + D-Glyceraldehyde (R02568, EC 4.1.2.13). Catalysed by fructose-bisphosphate aldolase, class II: fbaA.
  1,4-beta-D-Mannan => D-Mannose. 1,4-beta-D-Mannan + (n-1) H2O <=> n D-Mannose (R01332, EC 3.2.1.78). Catalysed by mannan endo-1,4-beta-mannosidase: LQ777_19490.
  Fructan => D-Fructose. Fructan(n+1) + H2O <=> D-Fructose + Fructan(n) (R00879, EC 3.2.1.80). Catalysed by fructan beta-fructosidase: LQ777_07735, LQ777_15100.
  L-Rhamnose <=> L-Rhamnulose (R02437, EC 5.3.1.14). Catalysed by L-rhamnose isomerase / sugar isomerase: LQ777_13530.
  2-Dehydro-3-deoxy-L-rhamnonate => 2,4-Diketo-3-deoxy-L-fuconate. 2-Dehydro-3-deoxy-L-rhamnonate + NAD+ <=> 2,4-Diketo-3-deoxy-L-fuconate + NADH + H+ (R11339, EC 1.1.1.401). Catalysed by 2-dehydro-3-deoxy-L-rhamnonate dehydrogenase (NAD+): LQ777_09615.
  2,4-Diketo-3-deoxy-L-fuconate => (S)-Lactate. 2,4-Diketo-3-deoxy-L-fuconate + H2O <=> (S)-Lactate + Pyruvate (R10691, EC 3.7.1.26). Catalysed by 2,4-didehydro-3-deoxy-L-rhamnonate hydrolase: LQ777_07115.
  ADP-mannose => D-Mannose 1-phosphate. ADP-mannose + H2O <=> AMP + D-Mannose 1-phosphate (R02677, EC 3.6.1.21). Catalysed by ADP-sugar diphosphatase: LQ777_01560.
  D-Sorbitol <=> D-Fructose. D-Sorbitol + NAD+ <=> D-Fructose + NADH + H+ (R00875, EC 1.1.1.14). Catalysed by L-iditol 2-dehydrogenase: LQ777_03615.
  alpha-D-Glucose <=> D-Fructose (R00878, EC 5.3.1.5). Catalysed by xylose isomerase: xylA (LQ777_21760).
  D-Sorbitol => alpha-D-Glucose. D-Sorbitol + Oxygen <=> alpha-D-Glucose + Hydrogen peroxide (R11620, EC 1.1.3.41). Catalysed by alditol oxidase: LQ777_17405.
  D-Allose 6-phosphate <=> D-Allulose 6-phosphate (R09030, EC 5.3.1.6). Catalysed by ribose 5-phosphate isomerase B: rpiB (LQ777_07685), rpiB (LQ777_13900).
  L-Fucose => L-Fucono-1,5-lactone. L-Fucose + NAD+ <=> L-Fucono-1,5-lactone + NADH + H+ (R08926, EC 1.1.1.122). Catalysed by D-threo-aldose 1-dehydrogenase: LQ777_27115.
  L-Fucono-1,5-lactone => L-Fuconate. L-Fucono-1,5-lactone + H2O <=> L-Fuconate (R10689, EC 3.1.1.120). Catalysed by L-fucono-1,5-lactonase: LQ777_07120.
  beta-L-Fucopyranose => L-Fucono-1,5-lactone. beta-L-Fucopyranose + NADP+ <=> L-Fucono-1,5-lactone + NADPH + H+ (R13105, EC 1.1.1.435). Catalysed by L-fucose dehydrogenase: LQ777_07125, LQ777_27520.
  Mannitol <=> D-Fructose. Mannitol + NAD+ <=> D-Fructose + NADH + H+ (R00868, EC 1.1.1.67). Catalysed by mannitol 2-dehydrogenase: LQ777_08395.
  D-Mannitol 1-phosphate <=> Mannitol. D-Mannitol 1-phosphate + H2O <=> Mannitol + Orthophosphate (R02167, EC 3.1.3.22). Catalysed by mannitol-1-/sugar-/sorbitol-6-/2-deoxyglucose-6-phosphatase: LQ777_05290.

The pathway described above: Fructose and mannose metabolism - Spirosoma oryzicola
KEGG pathway soq00051
Class: Metabolism > Carbohydrate metabolism

Modules complete in this genome
  GDP-L-Fuc biosynthesis, GDP-Man => GDP-L-Fuc (M01016)
  GDP-Man biosynthesis, Fru-6P => GDP-Man (M01000)
